Organism: Propionispora vibrioides. Proteins placed by automatic annotation (unreviewed entries).

Sub-pathway: isopentenyl diphosphate from 1-deoxy-D-xylulose 5-phosphate
Step 1 of 6: 1-deoxy-D-xylulose-5-phosphate reductoisomerase (EC 1.1.1.267). Genes: dxr (SAMN04490178_1144, A0A1H8W509)
  2-C-methyl-D-erythritol 4-phosphate + NADP(+) = 1-deoxy-D-xylulose 5-phosphate + NADPH + H(+) [RHEA:13717]
Step 2 of 6: 2-C-methyl-D-erythritol 4-phosphate cytidylyltransferase (EC 2.7.7.60). Genes: ispD (SAMN04490178_13319, A0A1H8XZS8)
  2-C-methyl-D-erythritol 4-phosphate + CTP + H(+) = 4-CDP-2-C-methyl-D-erythritol + diphosphate [RHEA:13429]
Step 3 of 6: 4-(cytidine 5'-diphospho)-2-C-methyl-D-erythritol kinase (EC 2.7.1.148). Genes: ispE (SAMN04490178_102104, A0A1H8PXC6)
  4-CDP-2-C-methyl-D-erythritol + ATP = 4-CDP-2-C-methyl-D-erythritol 2-phosphate + ADP + H(+) [RHEA:18437]
Step 4 of 6: 2-C-methyl-D-erythritol 2,4-cyclodiphosphate synthase (EC 4.6.1.12); 2-C-methyl-D-erythritol 4-phosphate cytidylyltransferase (EC 2.7.7.60). Genes: ispDF (SAMN04490178_13320, A0A1H8XYH3)
  4-CDP-2-C-methyl-D-erythritol 2-phosphate = 2-C-methyl-D-erythritol 2,4-cyclic diphosphate + CMP [RHEA:23864]
  2-C-methyl-D-erythritol 4-phosphate + CTP + H(+) = 4-CDP-2-C-methyl-D-erythritol + diphosphate [RHEA:13429]
Step 5 of 6: (E)-4-hydroxy-3-methylbut-2-enyl-diphosphate synthase (flavodoxin) (EC 1.17.7.3). Genes: ispG (SAMN04490178_105135, A0A1H8SNE4)
  (2E)-4-hydroxy-3-methylbut-2-enyl diphosphate + oxidized [flavodoxin] + H2O + 2 H(+) = 2-C-methyl-D-erythritol 2,4-cyclic diphosphate + reduced [flavodoxin] [RHEA:43604]
Step 6 of 6: 4-hydroxy-3-methylbut-2-enyl diphosphate reductase (EC 1.17.7.4). Genes: ispH (SAMN04490178_1053, A0A1H8SD80)
  isopentenyl diphosphate + 2 oxidized [2Fe-2S]-[ferredoxin] + H2O = (2E)-4-hydroxy-3-methylbut-2-enyl diphosphate + 2 reduced [2Fe-2S]-[ferredoxin] + 2 H(+) [RHEA:24488]
  dimethylallyl diphosphate + 2 oxidized [2Fe-2S]-[ferredoxin] + H2O = (2E)-4-hydroxy-3-methylbut-2-enyl diphosphate + 2 reduced [2Fe-2S]-[ferredoxin] + 2 H(+) [RHEA:24825]

Pathway: isopentenyl diphosphate biosynthesis via DXP pathway (isoprenoid biosynthesis) in Propionispora vibrioides.
